# Cucsa.338740 targets

Organism: Cucumis sativus
Source: PlantRegMap
Method: promoter scan with the factor's binding motif, no further support

Genes with the motif in their promoter (259):
Cucsa.112930, Cucsa.103040, Cucsa.271750, Cucsa.201510, Cucsa.100100, Cucsa.032760, Cucsa.349690, Cucsa.378530, Cucsa.349800, Cucsa.104100, Cucsa.170420, Cucsa.327860, Cucsa.112220, Cucsa.245400, Cucsa.117120, Cucsa.398760, Cucsa.048440, Cucsa.129500, Cucsa.178320, Cucsa.308010, Cucsa.150220, Cucsa.356610, Cucsa.173200, Cucsa.188620, Cucsa.191610,
Cucsa.284000, Cucsa.079590, Cucsa.338740, Cucsa.322880, Cucsa.325820, Cucsa.089610, Cucsa.118760, Cucsa.112210, Cucsa.085710, Cucsa.385480, Cucsa.025230, Cucsa.051620, Cucsa.135450, Cucsa.313740, Cucsa.201430, Cucsa.198380, Cucsa.100040, Cucsa.157190, Cucsa.337280, Cucsa.053440, Cucsa.056290, Cucsa.139480, Cucsa.107320, Cucsa.148560, Cucsa.114840,
Cucsa.273250, Cucsa.394590, Cucsa.091360, Cucsa.358520, Cucsa.111250, Cucsa.078540, Cucsa.032040, Cucsa.165300, Cucsa.044800, Cucsa.283990, Cucsa.176470, Cucsa.142590, Cucsa.349180, Cucsa.011050, Cucsa.081280, Cucsa.301980, Cucsa.320850, Cucsa.197330, Cucsa.147900, Cucsa.043950, Cucsa.121180, Cucsa.169610, Cucsa.188680, Cucsa.218360, Cucsa.132390,
Cucsa.397260, Cucsa.152760, Cucsa.251120, Cucsa.334370, Cucsa.325970, Cucsa.232070, Cucsa.031480, Cucsa.102970, Cucsa.178980, Cucsa.286550, Cucsa.154070, Cucsa.176600, Cucsa.129530, Cucsa.026530, Cucsa.043910, Cucsa.165770, Cucsa.042550, Cucsa.111680, Cucsa.239470, Cucsa.201500, Cucsa.249910, Cucsa.283570, Cucsa.112780, Cucsa.013000, Cucsa.038030,
Cucsa.213060, Cucsa.143110, Cucsa.395590, Cucsa.200200, Cucsa.103410, Cucsa.136660, Cucsa.200340, Cucsa.378830, Cucsa.254360, Cucsa.285780, Cucsa.238180, Cucsa.285500, Cucsa.102630, Cucsa.361400, Cucsa.358980, Cucsa.196930, Cucsa.383600, Cucsa.094210, Cucsa.103870, Cucsa.147070, Cucsa.334180, Cucsa.135620, Cucsa.365750, Cucsa.118530, Cucsa.089370,
Cucsa.018100, Cucsa.393930, Cucsa.065450, Cucsa.239890, Cucsa.291700, Cucsa.127580, Cucsa.222220, Cucsa.391760, Cucsa.084760, Cucsa.319840, Cucsa.363450, Cucsa.174090, Cucsa.245530, Cucsa.085620, Cucsa.232290, Cucsa.272360, Cucsa.231910, Cucsa.200170, Cucsa.181460, Cucsa.176190, Cucsa.102890, Cucsa.228410, Cucsa.216130, Cucsa.084950, Cucsa.176460,
Cucsa.253190, Cucsa.181070, Cucsa.221810, Cucsa.291720, Cucsa.129570, Cucsa.285250, Cucsa.337290, Cucsa.153540, Cucsa.352910, Cucsa.311270, Cucsa.046640, Cucsa.196650, Cucsa.308820, Cucsa.063220, Cucsa.117290, Cucsa.385210, Cucsa.104870, Cucsa.327730, Cucsa.104710, Cucsa.342050, Cucsa.268920, Cucsa.201120, Cucsa.167590, Cucsa.109430, Cucsa.142970,
Cucsa.172110, Cucsa.252730, Cucsa.387920, Cucsa.245440, Cucsa.048110, Cucsa.284300, Cucsa.379000, Cucsa.259710, Cucsa.186160, Cucsa.323260, Cucsa.120020, Cucsa.213300, Cucsa.292690, Cucsa.281090, Cucsa.338900, Cucsa.384880, Cucsa.147980, Cucsa.096270, Cucsa.090640, Cucsa.254370, Cucsa.364050, Cucsa.160820, Cucsa.133420, Cucsa.139040, Cucsa.285660,
Cucsa.163270, Cucsa.232080, Cucsa.321300, Cucsa.369900, Cucsa.349320, Cucsa.239820, Cucsa.158000, Cucsa.298550, Cucsa.053920, Cucsa.322920, Cucsa.395600, Cucsa.348600, Cucsa.378390, Cucsa.271960, Cucsa.172360, Cucsa.338340, Cucsa.272290, Cucsa.202300, Cucsa.059130, Cucsa.011380, Cucsa.102410, Cucsa.054670, Cucsa.323280, Cucsa.194160, Cucsa.385560,
Cucsa.033770, Cucsa.321750, Cucsa.179670, Cucsa.383250, Cucsa.271290, Cucsa.139140, Cucsa.273360, Cucsa.158580, Cucsa.195770, Cucsa.153230, Cucsa.108430, Cucsa.200330, Cucsa.106010, Cucsa.132040, Cucsa.174660, Cucsa.303700, Cucsa.046080, Cucsa.342880, Cucsa.391890, Cucsa.033730, Cucsa.252450, Cucsa.241280, Cucsa.047800, Cucsa.218070, Cucsa.273750,
Cucsa.060110, Cucsa.349620, Cucsa.212860, Cucsa.397600, Cucsa.132260, Cucsa.248990, Cucsa.189460, Cucsa.133530, Cucsa.334220
